# Protein biosynthesis > ribosome biogenesis > large ribosomal subunit (LSU) > LSU proteome > component RPL15

Organism: Sequoiadendron giganteum
Source: MapMan bin assignment (PLAZA 5.0)

Genes assigned to this bin (2):
- SEGI_20428
- SEGI_17024

Identifier: 17.1.2.1.16
Parent bin: Protein biosynthesis > ribosome biogenesis > large ribosomal subunit (LSU) > LSU proteome
